Trehalose degradation II

Organism: Humulus lupulus
Source: Plant Reactome R-HLH-1119601; GO: trehalose catabolic process (GO:0005993)

Inferred computationally, by protein orthology, from the curated rice pathway; names of forms and residue numbers follow that pathway's proteins.

Parent pathway: Carbohydrate metabolism

Steps:

Reaction 1: alpha,alpha-trehalase
Inputs: H2O + alpha,alpha'-trehalose
Outputs: 2 beta-D-glucose
Takes place in: cytosol
Enzyme or catalyst: Homologues of trehalase (LOC_OS10G37660), alpha,alpha-trehalase activity (EC 3.2.1.28)
Where:
  beta-D-glucose = D-glucopyranose
  Homologues of trehalase (LOC_OS10G37660) = any of HUMLU_hap_011076F.g3.t1, HUMLU_hap_011076F.g2.t1

Genes (2): HUMLU_hap_011076F.g2.t1, HUMLU_hap_011076F.g3.t1